Citrate cycle (TCA cycle) in Halobacterium sp. DL1
Subsystem of KBase model GCF_000230955.2, a genome-scale metabolic model of Halobacterium sp. DL1. It holds 8 reactions and 10 genes.
The model file names no subsystems; reactions are grouped by the subsystem or pathway that their identifiers have in BiGG, VMH, KEGG or MetaCyc, so a group may be only a fragment of its pathway.

- NAD + L-Malate <=> NADH + Oxaloacetate + H+ in the cytosol. (S)-malate:NAD+ oxidoreductase (EC 1.1.1.299, 1.1.1.37), encoded by mdh.
- H2O + Acetyl-CoA + Oxaloacetate => CoA + H+ + Citrate in the cytosol. acetyl-CoA:oxaloacetate C-acetyltransferase (thioester-hydrolysing) (EC 2.3.3.1, 2.3.3.16, 2.3.3.3), encoded by citZ and HALDL1_RS10195.
- Citrate <=> H2O + cis-Aconitate in the cytosol. citrate hydro-lyase (cis-aconitate-forming) (EC 4.2.1.3, 4.2.1.4), encoded by HALDL1_RS01370 and HALDL1_RS14970 and HALDL1_RS03025.
- Isocitrate <=> H2O + cis-Aconitate in the cytosol. isocitrate hydro-lyase (cis-aconitate-forming) (EC 4.2.1.3), encoded by HALDL1_RS01370 and HALDL1_RS14970 and HALDL1_RS03025.
- ATP + CoA + Succinate <=> ADP + Phosphate + Succinyl-CoA in the cytosol. Succinate:CoA ligase (ADP-forming) (EC 6.2.1.5), encoded by sucC and sucD.
- L-Malate <=> H2O + Fumarate in the cytosol. (S)-malate hydro-lyase (fumarate-forming) (EC 4.2.1.2), encoded by HALDL1_RS08705.
- NADP + Isocitrate <=> NADPH + H+ + Oxalosuccinate in the cytosol. Isocitrate:NADP+ oxidoreductase (decarboxylating) (EC 1.1.1.42), encoded by icd.
- H+ + Oxalosuccinate => CO2 + 2-Oxoglutarate in the cytosol. oxalosuccinate carboxy-lyase (2-oxoglutarate-forming) (EC 1.1.1.42, 4.1.1.-), encoded by icd.

Genes: icd, mdh, sucC, sucD, HALDL1_RS08705, HALDL1_RS01370, HALDL1_RS14970, HALDL1_RS03025, citZ, HALDL1_RS10195